Phospholipid biosynthesis in Pirellulimonas nuda Pla175

Genome GCF_007750855.1 (Planctomycetota); 4 of 8 orthologous groups present.

- PlsC, 1-acyl-sn-glycerol-3-phosphate acyltransferase (COG0204; EC 2.3.1.51): Pla175_RS03990 (WP_145281402.1, 226 aa), Pla175_RS06220 (WP_197527303.1, 418 aa), Pla175_RS10255 (WP_145283872.1, 404 aa), Pla175_RS19845 (WP_145289479.1, 261 aa), Pla175_RS22725 (WP_145291079.1, 223 aa)
- Cls, Phosphatidylserine/phosphatidylglycerophosphate/cardiolipin synthase (COG1502; EC 2.7.8.8): Pla175_RS08810 (WP_145283283.1, 264 aa)
- PgsA, Phosphatidylglycerophosphate synthase (COG0558; EC 2.7.8.5): Pla175_RS17140 (WP_197526929.1, 190 aa)
- PgpB, Membrane-associated phospholipid phosphatase (COG0671; EC 3.1.3.27): Pla175_RS10095 (WP_145283801.1, 245 aa), Pla175_RS14535 (WP_145286322.1, 241 aa)
Not found in this genome: PlsB (COG2937), CdsA (COG0575), Psd (COG0688), PgpA (COG1267)
